Sporosarcina sp. FA9
====================

Carbohydrate-active enzymes of this genome, by CAZy family (locus or protein name [GenBank protein]).
Taxonomy ID: 3413030
Lineage: cellular organisms; Bacteria; Bacillati; Bacillota; Bacilli; Caryophanales; Caryophanaceae; Sporosarcina; unclassified Sporosarcina
Glycoside Hydrolases (GH) in 6 proteins; GlycosylTransferases (GT) in 21 proteins; Carbohydrate Esterases (CE) in 5 proteins; Carbohydrate-Binding Modules (CBM) in 7 proteins

GH3 (1): ACP8HH_07235 (NagZ) [XYC38428.1]
GH13 (1): ACP8HH_04165 [XYC37843.1]
GH23 (1): ACP8HH_04310 [XYC37870.1]
GH73 (1): ACP8HH_03275 [XYC37679.1]
GHnc (1): ACP8HH_09215 [XYC35316.1]
GT2 (1): ACP8HH_13010 [XYC36020.1]
GT4 (6): ACP8HH_14475 [XYC36270.1]; ACP8HH_03435 [XYC37706.1]; ACP8HH_16160 [XYC36565.1]; ACP8HH_08295 (BshA) [XYC38628.1]; ACP8HH_14455 [XYC36268.1]; ACP8HH_14435 (fragment) [XYC36265.1]
GT26 (1): ACP8HH_02000 [XYC37442.1]
GT28 (1): ACP8HH_08935 [XYC38749.1]
GT51 (5): ACP8HH_02840 [XYC38800.1]; ACP8HH_01510 [XYC37349.1]; ACP8HH_08355 [XYC38640.1]; ACP8HH_11950 [XYC35824.1]; ACP8HH_13620 [XYC36114.1]
GT119 (3): ACP8HH_05150 [XYC38032.1]; ACP8HH_05355 (FtsW) [XYC38072.1]; ACP8HH_16915 [XYC36694.1]
GT122 (1): ACP8HH_14450 (fragment) [XYC38911.1]
GTnc (3): ACP8HH_14445 [XYC36267.1]; ACP8HH_01270 [XYC37303.1]; ACP8HH_14470 [XYC36269.1]
CE4 (5): ACP8HH_01905 [XYC37425.1]; ACP8HH_15165 [XYC36378.1]; ACP8HH_15755 [XYC36488.1]; ACP8HH_05035 [XYC38010.1]; ACP8HH_11445 [XYC35730.1]
CBM50 (5): ACP8HH_18585 [XYC37007.1]; ACP8HH_10825 [XYC35616.1]; ACP8HH_08095 [XYC38593.1]; ACP8HH_07725 [XYC38522.1]; ACP8HH_03500 [XYC37717.1]
CBM50+CBM50 (1): ACP8HH_07715 [XYC38520.1]
CBM50+CBM50+GH18 (1): ACP8HH_12600 [XYC35945.1]